# Butanoate metabolism - Corynebacterium tuberculostearicum
KEGG pathway ctub00650
Organism: Corynebacterium tuberculostearicum (Prokaryotes > Bacteria > Actinomycetota > Corynebacterium)
The steps and any description are KEGG's general ones. This genome's genes are matched to them by orthology.
Class: Metabolism > Carbohydrate metabolism

[Reactions]
* Succinate semialdehyde => Succinate. Succinate semialdehyde + NAD+ + H2O <=> Succinate + NADH + H+ (R00713, EC 1.2.1.16). Catalysed by succinate-semialdehyde dehydrogenase / glutarate-semialdehyde dehydrogenase: I6I74_04430, I6I74_04695.
* Succinate semialdehyde => Succinate. Succinate semialdehyde + NADP+ + H2O <=> Succinate + NADPH + H+ (R00714, EC 1.2.1.16, 1.2.1.79). Catalysed by succinate-semialdehyde dehydrogenase / glutarate-semialdehyde dehydrogenase: I6I74_04430, I6I74_04695.
* Succinate <=> Fumarate. Quinone + Succinate <=> Hydroquinone + Fumarate (R02164, EC 1.3.5.1). Catalysed by succinate dehydrogenase flavoprotein subunit: I6I74_06485; succinate dehydrogenase iron-sulfur subunit: I6I74_06490; succinate dehydrogenase cytochrome b subunit: I6I74_06480.
* Pyruvate => Acetyl-CoA. Acetyl-CoA + Formate <=> CoA + Pyruvate (R00212, EC 2.3.1.54). Catalysed by formate C-acetyltransferase: pflB (I6I74_02925).
* Pyruvate => (S)-2-Acetolactate. (S)-2-Acetolactate + CO2 <=> 2 Pyruvate (R00226, EC 2.2.1.6). Catalysed by acetolactate synthase I/II/III large subunit: I6I74_10310; acetolactate synthase I/III small subunit: ilvN (I6I74_10315).
* (S)-2-Acetolactate => (R)-Acetoin. (S)-2-Acetolactate <=> (R)-Acetoin + CO2 (R02948, EC 4.1.1.5). Catalysed by acetolactate decarboxylase: budA (I6I74_07910).
* Succinyl-CoA <=> Succinate. Succinyl-CoA + Acetate <=> Acetyl-CoA + Succinate (R10343, EC 2.8.3.18). Catalysed by succinyl-CoA:acetate CoA-transferase: I6I74_03245.
